# Furfural degradation - Actinoallomurus sp. NBC_01490
KEGG pathway actq00365
Organism: Actinoallomurus sp. NBC_01490 (Prokaryotes > Bacteria > Actinomycetota > Actinoallomurus)
Genes are placed on KEGG's reference pathway by orthology. The organism may not use every step.
Class: Metabolism > Xenobiotics biodegradation and metabolism

## Reactions
* Furfural => 2-Furoate. Furfural + H2O + Oxygen <=> 2-Furoate + Hydrogen peroxide (R10212). Catalysed by 5-(hydroxymethyl)furfural/furfural oxidase: OG417_12875.
* 2-Furoyl-CoA => S-(5-Hydroxy-2-furoyl)-CoA. 2-Furoyl-CoA + Acceptor + H2O <=> S-(5-Hydroxy-2-furoyl)-CoA + Reduced acceptor (R02987, EC 1.3.99.8). Catalysed by 2-furoyl-CoA dehydrogenase 2Fe-2S iron sulfur subunit: OG417_37250, OG417_48800.
* 5-Hydroxymethyl-2-furaldehyde => 2,5-Furandicarboxylate. 5-Hydroxymethyl-2-furaldehyde + 3 Oxygen + 2 H2O <=> 2,5-Furandicarboxylate + 3 Hydrogen peroxide (R10858, EC 1.1.3.47). Catalysed by 5-(hydroxymethyl)furfural/furfural oxidase: OG417_12875.
